Predicted complex RPS6KA4-RPS6KA5
Organism: Homo sapiens
Complex Portal accession: CPX-10783

Components:
RPS6KA5 (Ribosomal protein S6 kinase alpha-5, UniProt O75582)
RPS6KA4 (Ribosomal protein S6 kinase alpha-4, UniProt O75676)

hu.MAP: huMAP3_01966.1
Evidence: machine learning method evidence used in automatic assertion (ECO:0008004)